AMP biosynthesis via de novo pathway in Pseudomonas japonica

Class: Purine metabolism. Proteins placed by automatic annotation (unreviewed entries).

Sub-pathway: AMP from IMP
Step 1 of 2: adenylosuccinate synthase (EC 6.3.4.4). Genes: purA (SAMN05444352_1029, A0A239APR5)
  IMP + L-aspartate + GTP = N(6)-(1,2-dicarboxyethyl)-AMP + GDP + phosphate + 2 H(+) [RHEA:15753]
Step 2 of 2: adenylosuccinate lyase (EC 4.3.2.2). Genes: SAMN05444352_109109 (A0A239F3U7)
  N(6)-(1,2-dicarboxyethyl)-AMP = fumarate + AMP [RHEA:16853]
  (2S)-2-[5-amino-1-(5-phospho-beta-D-ribosyl)imidazole-4-carboxamido]succinate = 5-amino-1-(5-phospho-beta-D-ribosyl)imidazole-4-carboxamide + fumarate [RHEA:23920]
